# EDN2
Organism: Canis lupus familiaris
Protein name: Endothelin-2

Receptors in cell-cell communication lists:
- EDNRA (Endothelin-1 receptor): listed by ConnectomeDB2025; inferred from the human pair; PMID 9082970
- EDNRB (Endothelin receptor type B): listed by ConnectomeDB2025; inferred from the human pair; PMID 2175397